A KEGG organism pathway
Organism: Candidatus Liberibacter solanacearum (Prokaryotes > Bacteria > Alphaproteobacteria > Liberibacter)
Genes are placed on KEGG's reference pathway by orthology. The organism may not use every step.

[Interactions and regulation (reference wiring, genes placed by orthology)]
Orthophosphate is linked to the complex of CKC_00595 [pstB] + CKC_00600 [pstA] + CKC_00605 [pstC] + CKC_00610 [pstS] (relation type not given).
Thiamine is linked to the complex of thiQ + thiP + CKC_00025 [thiB] (relation type not given).
L-Cystine is linked to the complex of CKC_03670 [tcyB] + CKC_03665 [tcyA] (relation type not given).
L-Amino acid is linked to the complex of CKC_04640 [aapP] + CKC_04635 [aapM] + CKC_04630 [aapQ] + CKC_04625 [aapJ] (relation type not given).
Lipoprotein is linked to the complex of CKC_04795 [lolD] + CKC_04800 [lolC_E_F] (relation type not given).
Lipopolysaccharide is linked to the complex of CKC_00785 [lptB] + CKC_02220 [lptG] + CKC_02225 [lptF] (relation type not given).
Betaine/Choline/L-Proline is linked to the complex of CKC_02440 [proV] + CKC_02435 [proW] + CKC_02430 [proX] (relation type not given).
L-Valine/L-Leucine/L-Isoleucine is linked to CKC_04690 [livM] (relation type not given).
Phospholipid is linked to the complex of CKC_04965 [mlaF] + CKC_04960 [mlaE] + CKC_04970 [mlaD] (relation type not given).
Zinc cation is linked to the complex of CKC_00665 [znuC] + CKC_00670 [znuB] + CKC_00660 [znuA] (relation type not given).
Fe2+/Manganese is linked to the complex of CKC_05615 [sitB] + CKC_05625 [sitD] + CKC_05620 [sitC] + CKC_05610 [sitA] (relation type not given).

[Genes]
CKC_00025: thiamine transporter substrate binding subunit [K02064]
thiP (CKC_00020): thiamine transporter membrane protein [K02063]
thiQ (CKC_00015): thiamine transporter ATP-binding subunit [K02062; EC 7.6.2.15]
CKC_02430: substrate-binding region of ABC-type glycine betaine transport system [K02002]
CKC_02435: proline/glycine betaine ABC transporter, permease protein [K02001]
CKC_02440: proline/glycine betaine ABC transporter, ATP-binding protein [K02000; EC 7.6.2.9]
CKC_04970: putative ABC transporter, substrate-binding protein [K02067]
CKC_04960: ABC transporter [K02066]
CKC_04965: putative ATP-binding component of ABC transporter [K02065]
CKC_00610: putative phosphate-binding periplasmic protein [K02040]
CKC_00605: ABC transporter, membrane spanning protein [K02037]
CKC_00600: phosphate ABC transporter, permease protein PstA [K02038]
CKC_00595: ABC transporter, nucleotide binding/ATPase protein [K02036; EC 7.3.2.1]
CKC_04625: cationic amino acid ABC transporter, periplasmic binding protein [K09969]
CKC_04630: ABC transporter membrane spanning protein (amino acid) [K09970]
CKC_04635: general L-amino acid transport system permease protein [K09971]
CKC_04640: ABC transporter related protein [K09972; EC 7.4.2.1]
CKC_03665: putative amino acid-binding periplasmic ABC transporter protein [K02424]
CKC_03670: amino acid ABC transporter (permease) [K10009]
CKC_04690: ABC transporter membrane spanning protein (branched chain amino acid) [K01998]
CKC_00660: zinc uptake ABC transporter [K09815]
CKC_00670: zinc uptake ABC transporter, permease protein [K09816]
CKC_00665: putative high-affinity zinc uptake system ATP-binding component of ABC transporter protein [K09817; EC 7.2.2.20]
CKC_05610: periplasmic solute binding protein [K11604]
CKC_05620: ABC transporter, membrane spanning protein (iron) [K11605]
CKC_05625: ABC transporter, membrane spanning protein (iron transport) [K11606]
CKC_05615: ABC transporter, nucleotide binding/ATPase protein (iron) [K11607]
CKC_04800: lipoprotein releasing system, transmembrane protein, LolC/E family [K09808]
CKC_04795: lipoprotein-releasing system ATP-binding protein lolD [K09810; EC 7.6.2.-]
CKC_02225: permease protein [K07091]
CKC_02220: putative permease protein [K11720]
CKC_00785: ABC transporter nucleotide binding/ATPase protein [K06861; EC 7.5.2.5]
CKC_04545: ABC transporter, nucleotide binding/ATPase protein [K11085; EC 7.5.2.6]
CKC_00095: ABC transporter related protein [K24821]
CKC_02260: Type I secretion system ATPase, PrtD [K12536]

This pathway is ABC transporters - Candidatus Liberibacter solanacearum.
KEGG pathway lso02010
Class: Environmental Information Processing > Membrane transport
